UDP-alpha-D-glucuronate biosynthesis in Monosiga brevicollis

Class: Nucleotide-sugar biosynthesis. Proteins placed by automatic annotation (unreviewed entries).

Sub-pathway: UDP-alpha-D-glucuronate from UDP-alpha-D-glucose
Step 1 of 1: UDP-glucose 6-dehydrogenase (EC 1.1.1.22). Genes: MONBRDRAFT_34909 (A9US59)
  UDP-alpha-D-glucose + 2 NAD(+) + H2O = UDP-alpha-D-glucuronate + 2 NADH + 3 H(+) [RHEA:23596]
